Sesquiterpenoid and triterpenoid biosynthesis - Archangium gephyra
KEGG pathway age00909
Organism: Archangium gephyra (Prokaryotes > Bacteria > Myxococcota > Archangium)
Derived from the reference map by orthology, which does not show that the pathway is active here.
Class: Metabolism > Metabolism of terpenoids and polyketides

Sesquiterpenoids (C15 terpenoids) are a group of terpenoids consisting of three isoprene units. They are derive from farnesyl diphosphate (FPP) and can be cyclized to produce various skeletal structures. Sesquiterpenoid biosynthesis begins with the loss of diphosphate from FPP under the action of sesquiterpene synthesis enzymes, generating an allylic cation that is highly susceptible to intramolecular attacks. Cyclization of the farnesyl cation may take place onto either of the remaining double bonds with the result that 6-, 10-, or 11-membered rings may be formed. Many sesquiterpenoids have been isolated from plants, fungi, marine organisms, and Streptomyces species. This map shows a few examples of acyclic and cyclic sesquiterpenoids.

Reactions:
  Squalene <=> Diploptene (R07322, EC 5.4.99.17). Catalysed by squalene-hopene/tetraprenyl-beta-curcumene cyclase: AA314_01781, AA314_05090, AA314_06818.
  Squalene => Diplopterol. Squalene + H2O <=> Diplopterol (R07323, EC 4.2.1.129). Catalysed by squalene-hopene/tetraprenyl-beta-curcumene cyclase: AA314_01781, AA314_05090, AA314_06818.
  trans,trans-Farnesyl diphosphate => (1E,4S,5E,7R)-Germacra-1(10),5-dien-11-ol. trans,trans-Farnesyl diphosphate + H2O <=> (1E,4S,5E,7R)-Germacra-1(10),5-dien-11-ol + Diphosphate (R07647, EC 4.2.3.22). Catalysed by germacradienol/geosmin synthase: AA314_02305, AA314_08732.
  (1E,4S,5E,7R)-Germacra-1(10),5-dien-11-ol => Geosmin. (1E,4S,5E,7R)-Germacra-1(10),5-dien-11-ol + H2O <=> Geosmin + Acetone (R09487, EC 4.1.99.16). Catalysed by germacradienol/geosmin synthase: AA314_02305, AA314_08732.
  trans,trans-Farnesyl diphosphate => (-)-Germacrene D. trans,trans-Farnesyl diphosphate <=> (-)-Germacrene D + Diphosphate (R07648, EC 4.2.3.75). Catalysed by germacradienol/geosmin synthase: AA314_02305, AA314_08732.
